Organism: Xanthomonas graminis pv. arrhenatheri LMG 727. Proteins placed by automatic annotation (unreviewed entries).

Sub-pathway: sulfite from sulfate
Step 1 of 3: sulfate adenylyltransferase (EC 2.7.7.4). Genes: cysD3 (XTALMG727_2126, A0A0K2ZRU1)
  sulfate + ATP + H(+) = adenosine 5'-phosphosulfate + diphosphate [RHEA:18133]
Step 1 of 3: sulfate adenylyltransferase (EC 2.7.7.4); adenylyl-sulfate kinase (EC 2.7.1.25). Genes: cysNC (XTALMG727_2125, A0A0K2ZWM0)
  sulfate + ATP + H(+) = adenosine 5'-phosphosulfate + diphosphate [RHEA:18133]
  adenosine 5'-phosphosulfate + ATP = 3'-phosphoadenylyl sulfate + ADP + H(+) [RHEA:24152]
Step 3 of 3: phosphoadenylyl-sulfate reductase (thioredoxin) (EC 1.8.4.8). Genes: cysH (XTALMG727_2129, A0A0K2ZQ46)
  [thioredoxin]-disulfide + sulfite + adenosine 3',5'-bisphosphate + 2 H(+) = [thioredoxin]-dithiol + 3'-phosphoadenylyl sulfate [RHEA:11724]

Sub-pathway: hydrogen sulfide from sulfite (NADPH route)
Step 1 of 1: assimilatory sulfite reductase (NADPH) (EC 1.8.1.2). Genes: cysI (XTALMG727_2128, A0A0K2ZPJ1), XTALMG727_2127 (A0A0K2ZU96)
  hydrogen sulfide + 3 NADP(+) + 3 H2O = sulfite + 3 NADPH + 4 H(+) [RHEA:13801]

Pathway: hydrogen sulfide biosynthesis (sulfur metabolism) in Xanthomonas graminis pv. arrhenatheri LMG 727.
